One subsystem of EMBL GEMs Mesorhizobium plurifarium, a genome-scale metabolic model of Mesorhizobium plurifarium: 6 reactions and 15 genes.
The model file names no subsystems; reactions are grouped by the subsystem or pathway that their identifiers have in BiGG, VMH, KEGG or MetaCyc, so a group may be only a fragment of its pathway.

- L-Alanine <-> D-Alanine in the cytosol. Alanine racemase (EC 5.1.1.1), encoded by MPLDJ20_RS33230.
- D-Alanine + FAD + H2O -> FADH2 + Ammonium + Pyruvate in the cytosol. D-Amino acid dehydrogenase (EC 1.4.99.1), encoded by MPLDJ20_RS33245.
- 2-Oxoglutarate + L-Alanine <-> L-Glutamate + Pyruvate in the cytosol. L-alanine transaminase (EC 2.6.1.2), encoded by MPLDJ20_RS04820 or MPLDJ20_RS28345 or MPLDJ20_RS05435.
- 2-Oxoglutarate + L-Aspartate <-> L-Glutamate + Oxaloacetate in the cytosol. Aspartate transaminase (EC 2.6.1.1), encoded by MPLDJ20_RS05975 or MPLDJ20_RS07990 or MPLDJ20_RS16690 or MPLDJ20_RS26760 or MPLDJ20_RS30120 or MPLDJ20_RS08690 or MPLDJ20_RS05435.
- L-Aspartate + ATP + L-Glutamine + H2O -> AMP + L-Asparagine + L-Glutamate + H+ + Diphosphate in the cytosol. Asparagine synthase (glutamine-hydrolysing) (EC 6.3.5.4), encoded by MPLDJ20_RS10140 or MPLDJ20_RS10225 or MPLDJ20_RS24515.
- L-Aspartate + H2O + O2 -> Hydrogen peroxide + Ammonium + Oxaloacetate in the cytosol. L-aspartate oxidase (EC 1.4.3.2), encoded by MPLDJ20_RS07220.

Subsystem: Alanine and Aspartate Metabolism